One subsystem of 2803918.3 (emmamglass/ProbioticsAndWomensHealth), a genome-scale metabolic model of Marinobacter mangrovi: 19 reactions and 35 genes.
The model file names no subsystems; reactions are grouped by the subsystem or pathway that their identifiers have in BiGG, VMH, KEGG or MetaCyc, so a group may be only a fragment of its pathway.
Gene identifiers with a prefix, such as dtx:ATSB10_04080, appear to be sequence matches in KEGG and can belong to other species.

reaction | equation | compartment | EC | gene rule | PMID
4-Carboxymuconolactone carboxy-lyase | 4-Carboxymuconolactone + H+ => 3-oxoadipate-enol-lactone + CO2 | cytosol | 4.1.1.44 | dtx:ATSB10_04080 or rmuc:FOB66_21290 or acio:EAG14_12455 or mars:A8C75_03785 or gob:Gobs_1245 or rhy:RD110_24780 | -
4-Carboxymethylbut-3-en-4-olide enol-lactonohydrolase | 3-oxoadipate-enol-lactone + H2O <=> 3-Oxoadipate + H+ | cytosol | 3.1.1.24 | mari:ACP86_11940 or rmuc:FOB66_21290 or mars:A8C75_03785 or ccro:CMC5_014800 or actn:L083_2994 or pgp:CUJ91_24320 | -
Succinyl-CoA:3-oxoadipate CoA-transferase | Succinyl-CoA + 3-Oxoadipate <=> Succinate + 3-Oxoadipyl-CoA | cytosol | 2.8.3.6 | - | -
benzoate 1,2-dioxygenase | Benzoate + NADH + O2 + H+ => cis-1,2-dihydroxybenzoate + NAD | cytosol | 1.14.12.10 | hoh:Hoch_5279 or mari:ACP86_11990 or mari:ACP86_11985 or mari:ACP86_11995 | -
(1R,6S)-1,6-Dihydroxycyclohexa-2,4-Diene-1-Carboxylate:Nad+ Oxidoreductase (Decarboxylating) | cis-1,2-dihydroxybenzoate + NAD => NADH + CO2 + Catechol | cytosol | 1.3.1.25 | hsi:BOX17_05810 | -
Catechol:oxygen 1,2-oxidoreductase(decyclizing) | Catechol + O2 => cis,cis-Muconate + 2 H+ | cytosol | 1.13.11.1 | mhc:MARHY0277 | -
2,5-Dihydro-5-oxofuran-2-acetate lyase (decyclizing) | H+ + cis,cis-Muconate <=> (+)-Muconolactone | cytosol | 5.5.1.1 | mhc:MARHY0275 | -
(S)-5-oxo-2,5-dihydrofuran-2-acetate delta3-delat2-isomerase | (+)-Muconolactone => 3-oxoadipate-enol-lactone | cytosol | 5.3.3.4 | mhc:MARHY0276 | -
rxn03898 | NADPH + O2 + H+ + Benzoate => NADP + cis-1,2-dihydroxybenzoate | cytosol | 1.14.12.10 | hoh:Hoch_5279 or mari:ACP86_11990 or mari:ACP86_11985 or mari:ACP86_11995 | -
rxn03864 | 2-Hydroxycyclohexane-1-carboxyl-CoA + NAD => 2-Oxocyclohexane-1-carbonyl-CoA + NADH + H+ | cytosol | 1.1.1.- | mche:BB28_06810 | -
3-hydroxypimeloyl-CoA:NAD+ oxidoreductase | 3-Hydroxypimelyl-CoA + NAD <=> 3-Ketopimelyl-CoA + NADH + H+ | cytosol | 1.1.1.259 | msq:BKP64_15915 or cbw:RR42_s3042 or msq:BKP64_06765 or fgu:SD28_06830 or maq:Maqu_2490 or mari:ACP86_10450 | -
dicarboxylate 3oxoacyl-coa thiolase (c7:0) | CoA + 3-Ketopimelyl-CoA <=> Acetyl-CoA + Glutaryl-CoA | cytosol | 2.3.1.- | mhc:MARHY0270 or mlq:ASQ50_02275 | -
4-Hydroxybenzoate,Nadph:Oxygen Oxidoreductase (3-Hydroxylating) | NADPH + O2 + H+ + 4-Hydroxybenzoate => H2O + NADP + Protocatechuate | cytosol | 1.14.13.2, 1.14.13.33 | csa:Csal_0347 | -
Protocatechuate:oxygen 3,4-oxidoreductase (decyclizing) | Protocatechuate + O2 => 3-Carboxy-cis,cis-muconate + 2 H+ | cytosol | 1.13.11.3 | oce:GU3_14335 or mars:A8C75_03775 | -
4-oxalocrotonate tautomerase | 2-Hydroxymuconate <=> 4-Oxalocrotonate | cytosol | 5.3.2.-, 5.3.2.6 | lcp:LC55x_4690 or bstg:WT74_23620 | -
2-Carboxy-2,5-dihydro-5-oxofuran-2-acetate lyase (decyclizing) | 4-Carboxymuconolactone => H+ + 3-Carboxy-cis,cis-muconate | cytosol | 5.5.1.2 | mars:A8C75_03750 | -
rxn07630 | 4-Oxalomesaconate <=> 4-Carboxy-2-hydroxyhexa-2,4-dienedioate | cytosol | 5.3.3.10 | pig:EGT29_21015 | -
4-Hydroxy-4-Methyl-2-Oxoglutarate Pyruvate-Lyase (Pyruvate-Forming) | Parapyruvate <=> 2 Pyruvate | cytosol | 4.1.3.17 | bbm:BN115_3818 | -
4-Carboxy-4-Hydroxy-2-Oxoadipate Oxaloacetate-Lyase (Pyruvate-Forming) | 4-Carboxy-4-hydroxy-2-oxoadipate <=> Pyruvate + Oxaloacetate | cytosol | 4.1.3.17 | bbm:BN115_3818 | -

Subsystem: Benzoate degradation